One CAZy family.
Activities in Family: β-D-arabinofuranosyl monophosphoryldecaprenol: galactan α-D-arabinofuranosyltransferase (EC 2.4.2.-); β-D-arabinofuranosyl-1-monophosphoryldecaprenol : arabinan β-1,2-arabinofuranosyltransferase (EC 2.4.2.-);
Mechanism: Inverting
3D Structure Status: GT-C

Characterized enzymes:
arabinofuranosyltransferase (Afta;Cgl0188;NCgl0185), EC 2.4.2.- - Corynebacterium glutamicum ATCC 13032; GenBank CAF18758.1; UniProt Q6M8G6, Q8NTW4
C50-P-β-D-Araf: α-D-arabinofuranosyltransferase (AftA;Rv3792), EC 2.4.2.- - Mycobacterium tuberculosis H37Rv; GenBank CAB02471.1; UniProt P72058, P9WN03, Q8VIT6; PDB 8IF8

This is GlycosylTransferase family GT85.